Pathway: Glycosaminoglycan biosynthesis - chondroitin sulfate / dermatan sulfate - Alosa sapidissima (American shad)
KEGG pathway asad00532
Organism: Alosa sapidissima (American shad) (Eukaryotes > Animals > Fishes > other Teleostei)
The steps and any description are KEGG's general ones. This genome's genes are matched to them by orthology.
Class: Metabolism > Glycan biosynthesis and metabolism

[Glycosaminoglycan biosynthesis, linkage tetrasaccharide (module M00057, complete in this genome)]
(1) [Protein]-L-serine => (Xyl)1 (Ser)1. UDP-D-xylose + [Protein]-L-serine <=> UDP + G00154 (R05925, EC 2.4.2.26). Catalysed by protein xylosyltransferase: xylt2 (121700220), xylt1 (121706010).
(2) (Xyl)1 (Ser)1 => (Gal)1 (Xyl)1 (Ser)1. UDP-D-galactose + G00154 <=> UDP + G00155 (R05926, EC 2.4.1.133). Catalysed by xylosylprotein 4-beta-galactosyltransferase: b4galt7 (121694009).
(3) (Gal)1 (Xyl)1 (Ser)1 => (Gal)2 (Xyl)1 (Ser)1. UDP-D-galactose + G00155 <=> UDP + G00156 (R05927, EC 2.4.1.134). Catalysed by galactosylxylosylprotein 3-beta-galactosyltransferase: b3galt6 (121706512).
(4) (Gal)2 (Xyl)1 (Ser)1 => (Gal)2 (GlcA)1 (Xyl)1 (Ser)1. UDP-D-glucuronate + G00156 <=> UDP + G00157 (R05928, EC 2.4.1.135). Catalysed by galactosylgalactosylxylosylprotein 3-beta-glucuronosyltransferase 3: b3gat3 (121689896).

[Glycosaminoglycan biosynthesis, chondroitin sulfate backbone (module M00058, complete in this genome)]
(1) (Gal)2 (GlcA)1 (Xyl)1 (Ser)1 => (Gal)2 (GalNAc)1 (GlcA)1 (Xyl)1 (Ser)1. UDP-N-acetyl-D-galactosamine + G00157 <=> UDP + G00158 (R05929, EC 2.4.1.174). Catalysed by chondroitin sulfate N-acetylgalactosaminyltransferase 1/2: csgalnact1a (121680275), csgalnact2 (121685254), 121715678.
(2) (Gal)2 (GalNAc)1 (GlcA)1 (Xyl)1 (Ser)1 => (Gal)2 (GalNAc)1 (GlcA)2 (Xyl)1 (Ser)1. UDP-D-glucuronate + G00158 <=> UDP + G00159 (R05931, EC 2.4.1.226). Catalysed by chondroitin polymerizing factor: chpfa (121698582), 121698912; chondroitin polymerizing factor 2: chpf2 (121688626); chondroitin sulfate synthase: chsy3 (121680640), chsy1 (121681967).
(3) (Gal)2 (GalNAc)1 (GlcA)2 (Xyl)1 (Ser)1 => (Gal)2 (GalNAc)2 (GlcA)2 (Xyl)1 (Ser)1. UDP-N-acetyl-D-galactosamine + G00159 <=> UDP + G00160 (R05932, EC 2.4.1.175). Catalysed by chondroitin polymerizing factor: chpfa, 121698912; chondroitin sulfate synthase: chsy3, chsy1.

[Further reactions]
Chondroitin <=> Dermatan (R04104, EC 5.1.3.19). Catalysed by chondroitin-glucuronate 5-epimerase: 121688817, dsela (121703955), dse (121711224).

[Other genes on the map]
chst11 (121697115): (RefSeq) carbohydrate sulfotransferase 11 isoform X1 [K01017; EC 2.8.2.5]
121707537: carbohydrate sulfotransferase 11-like isoform X1 [K01017; EC 2.8.2.5]
chst13 (121713968): (RefSeq) carbohydrate sulfotransferase 11 [K01017; EC 2.8.2.5]
chst3a (121685487): (RefSeq) carbohydrate sulfotransferase 3a [K01020; EC 2.8.2.17]
121699869: carbohydrate sulfotransferase 3-like [K01020; EC 2.8.2.17]
121693491: dermatan/chondrotin sulfate uronyl 2-O-sulfotransferase UST [K03193; EC 2.8.2.-]
usta (121712311): dermatan/chondrotin sulfate uronyl 2-O-sulfotransferase UST [K03193; EC 2.8.2.-]
chst12a (121704852): (RefSeq) carbohydrate sulfotransferase 12 [K04742; EC 2.8.2.5]
chst7 (121678228): (RefSeq) carbohydrate sulfotransferase 7 [K04743; EC 2.8.2.17]
chst14 (121677887): (RefSeq) carbohydrate sulfotransferase 14 [K08105; EC 2.8.2.35]
chst15a (121685361): (RefSeq) carbohydrate sulfotransferase 15 [K08106; EC 2.8.2.33]

[Modules complete in this genome]
Glycosaminoglycan biosynthesis, linkage tetrasaccharide (M00057)
Glycosaminoglycan biosynthesis, chondroitin sulfate backbone (M00058)
